aerobic respiration I (cytochrome c)

Organism: Citrus sinensis
Source: SweetorangeCyc enzyme list, placed on PMN pathways by enzyme name (computationally predicted pathway/genome database)

Steps:
1. 5 H+ [in] + NADH [in] + a ubiquinone <=> 4 H+ [out] + NAD+ [in] + a ubiquinol (EC 7.1.1.2; NADH-DEHYDROG-A-RXN; location: inner membrane (sensu Gram-negative Bacteria))
   enzyme: NADH:ubiquinone oxidoreductase, encoded by ORANGE1.1G009310M.G, ORANGE1.1G041537M.G, ORANGE1.1G045826M.G, ORANGE1.1G046865M.G, ORANGE1.1G010845M.G, ORANGE1.1G013546M.G, ORANGE1.1G007975M.G, ORANGE1.1G022896M.G
   enzyme: NADH:ubiquinone oxidoreductase (H+-transporting), encoded by ORANGE1.1G034787M.G, ORANGE1.1G027264M.G, ORANGE1.1G035316M.G, ORANGE1.1G042606M.G, ORANGE1.1G029470M.G, ORANGE1.1G024224M.G, ORANGE1.1G004627M.G, ORANGE1.1G011427M.G, ORANGE1.1G036052M.G, ORANGE1.1G035807M.G, ORANGE1.1G030948M.G, ORANGE1.1G022828M.G, ORANGE1.1G041751M.G, ORANGE1.1G035183M.G, ORANGE1.1G034267M.G, ORANGE1.1G035185M.G, ORANGE1.1G034827M.G, ORANGE1.1G042797M.G, ORANGE1.1G047628M.G, ORANGE1.1G035376M.G, ORANGE1.1G034138M.G, ORANGE1.1G037421M.G, ORANGE1.1G043542M.G, ORANGE1.1G030140M.G, ORANGE1.1G034789M.G, ORANGE1.1G044735M.G, ORANGE1.1G032997M.G, ORANGE1.1G035766M.G, ORANGE1.1G044560M.G, ORANGE1.1G039842M.G, ORANGE1.1G031786M.G, ORANGE1.1G024153M.G, ORANGE1.1G017772M.G
2. a ubiquinol + 2 oxidized c-type cytochrome [out] => 2 H+ [out] + a ubiquinone + 2 reduced c-type cytochrome [out] (EC 7.1.1.8; 1.10.2.2-RXN)
   enzyme: ubiquinol-cytochrome C oxidoreductase, encoded by ORANGE1.1G016631M.G, ORANGE1.1G042592M.G
3. dioxygen [in] + 8 H+ [in] + 4 reduced c-type cytochrome [out] => 4 H+ [out] + 2 H2O [in] + 4 oxidized c-type cytochrome [out] (EC 7.1.1.9; CYTOCHROME-C-OXIDASE-RXN)
   enzyme: cytochrome c oxidase, encoded by ORANGE1.1G003710M.G, ORANGE1.1G001852M.G, ORANGE1.1G007530M.G, ORANGE1.1G006457M.G, ORANGE1.1G045672M.G, ORANGE1.1G046221M.G, ORANGE1.1G037236M.G, ORANGE1.1G005305M.G, ORANGE1.1G035659M.G, ORANGE1.1G003439M.G, ORANGE1.1G040365M.G, ORANGE1.1G041894M.G, ORANGE1.1G044791M.G, ORANGE1.1G003531M.G, ORANGE1.1G007396M.G, ORANGE1.1G006672M.G, ORANGE1.1G005000M.G, ORANGE1.1G005642M.G, ORANGE1.1G007818M.G, ORANGE1.1G036661M.G, ORANGE1.1G044352M.G, ORANGE1.1G037816M.G, ORANGE1.1G039757M.G, ORANGE1.1G047480M.G, ORANGE1.1G039792M.G, ORANGE1.1G038395M.G, ORANGE1.1G048321M.G, ORANGE1.1G002718M.G, ORANGE1.1G040319M.G, ORANGE1.1G038516M.G, ORANGE1.1G004733M.G, ORANGE1.1G035828M.G, ORANGE1.1G039873M.G, ORANGE1.1G046312M.G, ORANGE1.1G005966M.G, ORANGE1.1G004632M.G, ORANGE1.1G045600M.G, ORANGE1.1G037404M.G, ORANGE1.1G041942M.G, ORANGE1.1G005881M.G, ORANGE1.1G040394M.G, ORANGE1.1G037537M.G, ORANGE1.1G036003M.G, ORANGE1.1G038206M.G, ORANGE1.1G039715M.G, ORANGE1.1G038936M.G, ORANGE1.1G005969M.G, ORANGE1.1G016128M.G, ORANGE1.1G048799M.G, ORANGE1.1G002460M.G, ORANGE1.1G047767M.G, ORANGE1.1G048281M.G, ORANGE1.1G012539M.G, ORANGE1.1G041384M.G, ORANGE1.1G007400M.G, ORANGE1.1G040338M.G, ORANGE1.1G003868M.G, ORANGE1.1G038364M.G, ORANGE1.1G044628M.G, ORANGE1.1G047146M.G, ORANGE1.1G036237M.G, ORANGE1.1G033770M.G, ORANGE1.1G044775M.G, ORANGE1.1G005732M.G, ORANGE1.1G006076M.G, ORANGE1.1G004425M.G, ORANGE1.1G008276M.G, ORANGE1.1G047992M.G, ORANGE1.1G001763M.G, ORANGE1.1G006580M.G, ORANGE1.1G007998M.G, ORANGE1.1G038303M.G, ORANGE1.1G008546M.G, ORANGE1.1G043686M.G, ORANGE1.1G046694M.G, ORANGE1.1G036160M.G, ORANGE1.1G036340M.G, ORANGE1.1G038373M.G, ORANGE1.1G008280M.G, ORANGE1.1G047120M.G, ORANGE1.1G046039M.G, ORANGE1.1G002834M.G, ORANGE1.1G004487M.G, ORANGE1.1G003584M.G, ORANGE1.1G047113M.G, ORANGE1.1G040576M.G, ORANGE1.1G005802M.G, ORANGE1.1G004024M.G, ORANGE1.1G006627M.G, ORANGE1.1G031208M.G, ORANGE1.1G038522M.G, ORANGE1.1G037178M.G, ORANGE1.1G005512M.G, ORANGE1.1G043955M.G, ORANGE1.1G005265M.G, ORANGE1.1G044131M.G, ORANGE1.1G043370M.G, ORANGE1.1G009782M.G, ORANGE1.1G009967M.G, ORANGE1.1G038890M.G, ORANGE1.1G048364M.G, ORANGE1.1G035847M.G, ORANGE1.1G006705M.G, ORANGE1.1G036704M.G, ORANGE1.1G002772M.G, ORANGE1.1G007808M.G, ORANGE1.1G036356M.G, ORANGE1.1G002975M.G, ORANGE1.1G007871M.G, ORANGE1.1G003150M.G, ORANGE1.1G037592M.G, ORANGE1.1G042593M.G, ORANGE1.1G048766M.G, ORANGE1.1G045105M.G, ORANGE1.1G006955M.G, ORANGE1.1G008183M.G, ORANGE1.1G041561M.G, ORANGE1.1G036068M.G, ORANGE1.1G042098M.G, ORANGE1.1G043124M.G, ORANGE1.1G044412M.G, ORANGE1.1G012504M.G, ORANGE1.1G044812M.G, ORANGE1.1G048090M.G, ORANGE1.1G041741M.G, ORANGE1.1G007573M.G, ORANGE1.1G047471M.G, ORANGE1.1G038429M.G, ORANGE1.1G004938M.G, ORANGE1.1G043580M.G, ORANGE1.1G003148M.G, ORANGE1.1G043490M.G, ORANGE1.1G039695M.G, ORANGE1.1G007881M.G, ORANGE1.1G039362M.G, ORANGE1.1G007519M.G, ORANGE1.1G003937M.G, ORANGE1.1G011587M.G, ORANGE1.1G007517M.G, ORANGE1.1G045555M.G, ORANGE1.1G039275M.G, ORANGE1.1G007077M.G, ORANGE1.1G048830M.G, ORANGE1.1G040801M.G, ORANGE1.1G006997M.G, ORANGE1.1G004644M.G, ORANGE1.1G010642M.G, ORANGE1.1G005481M.G, ORANGE1.1G044988M.G, ORANGE1.1G046631M.G, ORANGE1.1G010496M.G, ORANGE1.1G048142M.G, ORANGE1.1G035927M.G, ORANGE1.1G036263M.G, ORANGE1.1G036287M.G, ORANGE1.1G043060M.G, ORANGE1.1G004369M.G, ORANGE1.1G006364M.G, ORANGE1.1G035503M.G, ORANGE1.1G047840M.G, ORANGE1.1G048358M.G, ORANGE1.1G048812M.G, ORANGE1.1G007288M.G, ORANGE1.1G044872M.G, ORANGE1.1G005943M.G, ORANGE1.1G036165M.G, ORANGE1.1G044169M.G, ORANGE1.1G042503M.G, ORANGE1.1G031107M.G, ORANGE1.1G006246M.G, ORANGE1.1G048179M.G, ORANGE1.1G003746M.G, ORANGE1.1G012108M.G, ORANGE1.1G010575M.G, ORANGE1.1G037713M.G, ORANGE1.1G006343M.G, ORANGE1.1G046257M.G, ORANGE1.1G036775M.G, ORANGE1.1G045511M.G, ORANGE1.1G006096M.G, ORANGE1.1G046775M.G, ORANGE1.1G047067M.G, ORANGE1.1G047408M.G, ORANGE1.1G010837M.G, ORANGE1.1G046354M.G, ORANGE1.1G004114M.G, ORANGE1.1G038542M.G, ORANGE1.1G048117M.G, ORANGE1.1G004856M.G, ORANGE1.1G007134M.G, ORANGE1.1G046803M.G, ORANGE1.1G012360M.G, ORANGE1.1G040643M.G, ORANGE1.1G012101M.G, ORANGE1.1G005454M.G, ORANGE1.1G012234M.G, ORANGE1.1G012879M.G, ORANGE1.1G043594M.G, ORANGE1.1G044422M.G, ORANGE1.1G048578M.G, ORANGE1.1G003457M.G, ORANGE1.1G037414M.G, ORANGE1.1G046956M.G, ORANGE1.1G043362M.G, ORANGE1.1G041183M.G, ORANGE1.1G037256M.G, ORANGE1.1G040371M.G, ORANGE1.1G042265M.G, ORANGE1.1G047393M.G, ORANGE1.1G040965M.G, ORANGE1.1G003273M.G, ORANGE1.1G005487M.G, ORANGE1.1G043142M.G, ORANGE1.1G005174M.G, ORANGE1.1G005136M.G, ORANGE1.1G007416M.G, ORANGE1.1G038114M.G, ORANGE1.1G043608M.G, ORANGE1.1G038237M.G, ORANGE1.1G006388M.G, ORANGE1.1G036290M.G, ORANGE1.1G045069M.G, ORANGE1.1G005476M.G, ORANGE1.1G046638M.G, ORANGE1.1G046194M.G, ORANGE1.1G005329M.G, ORANGE1.1G002790M.G, ORANGE1.1G009663M.G, ORANGE1.1G038200M.G, ORANGE1.1G038673M.G, ORANGE1.1G045063M.G, ORANGE1.1G010405M.G, ORANGE1.1G011249M.G, ORANGE1.1G033305M.G, ORANGE1.1G038550M.G, ORANGE1.1G010881M.G
4. a ubiquinone + succinate [in] => a ubiquinol + fumarate [in] (EC 1.3.5.1; SUCCINATE-DEHYDROGENASE-UBIQUINONE-RXN; location: inner membrane (sensu Gram-negative Bacteria))
   enzyme: succinate:quinone oxidoreductase, encoded by ORANGE1.1G031724M.G, ORANGE1.1G034253M.G

Genes (281): ORANGE1.1G009310M.G, ORANGE1.1G034787M.G, ORANGE1.1G041537M.G, ORANGE1.1G045826M.G, ORANGE1.1G027264M.G, ORANGE1.1G035316M.G, ORANGE1.1G042606M.G, ORANGE1.1G029470M.G, ORANGE1.1G024224M.G, ORANGE1.1G004627M.G, ORANGE1.1G011427M.G, ORANGE1.1G036052M.G, ORANGE1.1G035807M.G, ORANGE1.1G030948M.G, ORANGE1.1G022828M.G, ORANGE1.1G041751M.G, ORANGE1.1G035183M.G, ORANGE1.1G034267M.G, ORANGE1.1G035185M.G, ORANGE1.1G034827M.G, ORANGE1.1G042797M.G, ORANGE1.1G047628M.G, ORANGE1.1G035376M.G, ORANGE1.1G034138M.G, ORANGE1.1G046865M.G, ORANGE1.1G037421M.G, ORANGE1.1G043542M.G, ORANGE1.1G030140M.G, ORANGE1.1G034789M.G, ORANGE1.1G044735M.G, ORANGE1.1G010845M.G, ORANGE1.1G032997M.G, ORANGE1.1G013546M.G, ORANGE1.1G007975M.G, ORANGE1.1G035766M.G, ORANGE1.1G044560M.G, ORANGE1.1G039842M.G, ORANGE1.1G031786M.G, ORANGE1.1G024153M.G, ORANGE1.1G022896M.G, ORANGE1.1G017772M.G, ORANGE1.1G016631M.G, ORANGE1.1G042592M.G, ORANGE1.1G003710M.G, ORANGE1.1G001852M.G, ORANGE1.1G007530M.G, ORANGE1.1G006457M.G, ORANGE1.1G045672M.G, ORANGE1.1G046221M.G, ORANGE1.1G037236M.G, ORANGE1.1G005305M.G, ORANGE1.1G035659M.G, ORANGE1.1G003439M.G, ORANGE1.1G040365M.G, ORANGE1.1G041894M.G, ORANGE1.1G044791M.G, ORANGE1.1G003531M.G, ORANGE1.1G007396M.G, ORANGE1.1G006672M.G, ORANGE1.1G005000M.G, ORANGE1.1G005642M.G, ORANGE1.1G007818M.G, ORANGE1.1G036661M.G, ORANGE1.1G044352M.G, ORANGE1.1G037816M.G, ORANGE1.1G039757M.G, ORANGE1.1G047480M.G, ORANGE1.1G039792M.G, ORANGE1.1G038395M.G, ORANGE1.1G048321M.G, ORANGE1.1G002718M.G, ORANGE1.1G040319M.G, ORANGE1.1G038516M.G, ORANGE1.1G004733M.G, ORANGE1.1G035828M.G, ORANGE1.1G039873M.G, ORANGE1.1G046312M.G, ORANGE1.1G005966M.G, ORANGE1.1G004632M.G, ORANGE1.1G045600M.G, ORANGE1.1G037404M.G, ORANGE1.1G041942M.G, ORANGE1.1G005881M.G, ORANGE1.1G040394M.G, ORANGE1.1G037537M.G, ORANGE1.1G036003M.G, ORANGE1.1G038206M.G, ORANGE1.1G039715M.G, ORANGE1.1G038936M.G, ORANGE1.1G005969M.G, ORANGE1.1G016128M.G, ORANGE1.1G048799M.G, ORANGE1.1G002460M.G, ORANGE1.1G047767M.G, ORANGE1.1G048281M.G, ORANGE1.1G012539M.G, ORANGE1.1G041384M.G, ORANGE1.1G007400M.G, ORANGE1.1G040338M.G, ORANGE1.1G003868M.G, ORANGE1.1G038364M.G, ORANGE1.1G044628M.G, ORANGE1.1G047146M.G, ORANGE1.1G036237M.G, ORANGE1.1G033770M.G, ORANGE1.1G044775M.G, ORANGE1.1G005732M.G, ORANGE1.1G006076M.G, ORANGE1.1G004425M.G, ORANGE1.1G008276M.G, ORANGE1.1G047992M.G, ORANGE1.1G001763M.G, ORANGE1.1G006580M.G, ORANGE1.1G007998M.G, ORANGE1.1G038303M.G, ORANGE1.1G008546M.G, ORANGE1.1G043686M.G, ORANGE1.1G046694M.G, ORANGE1.1G036160M.G, ORANGE1.1G036340M.G, ORANGE1.1G038373M.G, ORANGE1.1G008280M.G, ORANGE1.1G047120M.G, ORANGE1.1G046039M.G, ORANGE1.1G002834M.G, ORANGE1.1G004487M.G, ORANGE1.1G003584M.G, ORANGE1.1G047113M.G, ORANGE1.1G040576M.G, ORANGE1.1G005802M.G, ORANGE1.1G004024M.G, ORANGE1.1G006627M.G, ORANGE1.1G031208M.G, ORANGE1.1G038522M.G, ORANGE1.1G037178M.G, ORANGE1.1G005512M.G, ORANGE1.1G043955M.G, ORANGE1.1G005265M.G, ORANGE1.1G044131M.G, ORANGE1.1G043370M.G, ORANGE1.1G009782M.G, ORANGE1.1G009967M.G, ORANGE1.1G038890M.G, ORANGE1.1G048364M.G, ORANGE1.1G035847M.G, ORANGE1.1G006705M.G, ORANGE1.1G036704M.G, ORANGE1.1G002772M.G, ORANGE1.1G007808M.G, ORANGE1.1G036356M.G, ORANGE1.1G002975M.G, ORANGE1.1G007871M.G, ORANGE1.1G003150M.G, ORANGE1.1G037592M.G, ORANGE1.1G042593M.G, ORANGE1.1G048766M.G, ORANGE1.1G045105M.G, ORANGE1.1G006955M.G, ORANGE1.1G008183M.G, ORANGE1.1G041561M.G, ORANGE1.1G036068M.G, ORANGE1.1G042098M.G, ORANGE1.1G043124M.G, ORANGE1.1G044412M.G, ORANGE1.1G012504M.G, ORANGE1.1G044812M.G, ORANGE1.1G048090M.G, ORANGE1.1G041741M.G, ORANGE1.1G007573M.G, ORANGE1.1G047471M.G, ORANGE1.1G038429M.G, ORANGE1.1G004938M.G, ORANGE1.1G043580M.G, ORANGE1.1G003148M.G, ORANGE1.1G043490M.G, ORANGE1.1G039695M.G, ORANGE1.1G007881M.G, ORANGE1.1G039362M.G, ORANGE1.1G007519M.G, ORANGE1.1G003937M.G, ORANGE1.1G011587M.G, ORANGE1.1G007517M.G, ORANGE1.1G045555M.G, ORANGE1.1G039275M.G, ORANGE1.1G007077M.G, ORANGE1.1G048830M.G, ORANGE1.1G040801M.G, ORANGE1.1G006997M.G, ORANGE1.1G004644M.G, ORANGE1.1G010642M.G, ORANGE1.1G005481M.G, ORANGE1.1G044988M.G, ORANGE1.1G046631M.G, ORANGE1.1G010496M.G, ORANGE1.1G048142M.G, ORANGE1.1G035927M.G, ORANGE1.1G036263M.G, ORANGE1.1G036287M.G, ORANGE1.1G043060M.G, ORANGE1.1G004369M.G, ORANGE1.1G006364M.G, ORANGE1.1G035503M.G, ORANGE1.1G047840M.G, ORANGE1.1G048358M.G, ORANGE1.1G048812M.G, ORANGE1.1G007288M.G, ORANGE1.1G044872M.G, ORANGE1.1G005943M.G, ORANGE1.1G036165M.G, ORANGE1.1G044169M.G, ORANGE1.1G042503M.G, ORANGE1.1G031107M.G, ORANGE1.1G006246M.G, ORANGE1.1G048179M.G, ORANGE1.1G003746M.G, ORANGE1.1G012108M.G, ORANGE1.1G010575M.G, ORANGE1.1G037713M.G, ORANGE1.1G006343M.G, ORANGE1.1G046257M.G, ORANGE1.1G036775M.G, ORANGE1.1G045511M.G, ORANGE1.1G006096M.G, ORANGE1.1G046775M.G, ORANGE1.1G047067M.G, ORANGE1.1G047408M.G, ORANGE1.1G010837M.G, ORANGE1.1G046354M.G, ORANGE1.1G004114M.G, ORANGE1.1G038542M.G, ORANGE1.1G048117M.G, ORANGE1.1G004856M.G, ORANGE1.1G007134M.G, ORANGE1.1G046803M.G, ORANGE1.1G012360M.G, ORANGE1.1G040643M.G, ORANGE1.1G012101M.G, ORANGE1.1G005454M.G, ORANGE1.1G012234M.G, ORANGE1.1G012879M.G, ORANGE1.1G043594M.G, ORANGE1.1G044422M.G, ORANGE1.1G048578M.G, ORANGE1.1G003457M.G, ORANGE1.1G037414M.G, ORANGE1.1G046956M.G, ORANGE1.1G043362M.G, ORANGE1.1G041183M.G, ORANGE1.1G037256M.G, ORANGE1.1G040371M.G, ORANGE1.1G042265M.G, ORANGE1.1G047393M.G, ORANGE1.1G040965M.G, ORANGE1.1G003273M.G, ORANGE1.1G005487M.G, ORANGE1.1G043142M.G, ORANGE1.1G005174M.G, ORANGE1.1G005136M.G, ORANGE1.1G007416M.G, ORANGE1.1G038114M.G, ORANGE1.1G043608M.G, ORANGE1.1G038237M.G, ORANGE1.1G006388M.G, ORANGE1.1G036290M.G, ORANGE1.1G045069M.G, ORANGE1.1G005476M.G, ORANGE1.1G046638M.G, ORANGE1.1G046194M.G, ORANGE1.1G005329M.G, ORANGE1.1G002790M.G, ORANGE1.1G009663M.G, ORANGE1.1G038200M.G, ORANGE1.1G038673M.G, ORANGE1.1G045063M.G, ORANGE1.1G010405M.G, ORANGE1.1G011249M.G, ORANGE1.1G033305M.G, ORANGE1.1G038550M.G, ORANGE1.1G010881M.G, ORANGE1.1G031724M.G, ORANGE1.1G034253M.G

Identifier: PWY-3781
Pathway class: Aerobic Respiration; Electron Transfer Chains
Evidence in the reference record: computational

Summary (from the reference record of this pathway):
NADH and FADH2 are formed in the glycolytic and TCA cycles. Each of these energy-rich molecules has a pair of electrons with high transfer potential. The free energy liberated during transfer of those electrons can be used for synthesizing ATP. This electron transfer is performed by a series of four large electron carriers complexes also known as complex I-IV (electron transport chain or respiratory chain), present in the inner mitochondrial membrane. These complexes facilitate the passage of electrons from lower to higher redox potentials. Of those complexes, complex I and II are involved in the oxidation of NADH and FADH2. The flow of electrons resulting from this oxidation causes protons to be pumped from the matrix side to the intermembrane space. This flow generates a proton-motive force composed of a pH gradient and a membrane potential. Those protons flow back into the matrix through various routes. Particularly, protons flow back through the ATP-synthesizing complex embedded in the mitochondrial membrane leading to the synthesis of ATP. Aerobic respiration combines the transport of electrons resulting from the oxidation of NADH and FADH2, paralleled with the creation of a proton gradient and accompanying membrane potential, leading to the synthesis of ATP.
